A KEGG organism pathway
Organism: Leuconostoc sp. C2 (Prokaryotes > Bacteria > Bacilli > Leuconostoc)
The steps and any description are KEGG's general ones. This genome's genes are matched to them by orthology.

Reaction sequence 1
1) Acetyl-CoA <=> Acetyl phosphate. Acetyl-CoA + Orthophosphate <=> CoA + Acetyl phosphate (R00230, EC 2.3.1.8). Catalysed by phosphate acetyltransferase: LGMK_00795.
2) Acetyl phosphate <=> Acetate. ATP + Acetate <=> ADP + Acetyl phosphate (R00315, EC 2.7.2.1). Catalysed by acetate kinase: LGMK_02485, LGMK_07395.

Further reactions
Acetyl-CoA => Malonyl-CoA. ATP + Acetyl-CoA + HCO3- <=> ADP + Orthophosphate + Malonyl-CoA (R00742, EC 6.4.1.2). Catalysed by acetyl-CoA carboxylase, biotin carboxylase subunit: LGMK_07125; acetyl-CoA carboxylase carboxyl transferase subunit alpha: LGMK_07115; acetyl-CoA carboxylase carboxyl transferase subunit beta: LGMK_07120; acetyl-CoA carboxylase biotin carboxyl carrier protein: LGMK_07135.
Phosphoenolpyruvate => Oxaloacetate. Orthophosphate + Oxaloacetate <=> H2O + Phosphoenolpyruvate + CO2 (R00345, EC 4.1.1.31). Catalysed by phosphoenolpyruvate carboxylase: LGMK_04475.
Formate + Tetrahydrofolate => 10-Formyltetrahydrofolate. Tetrahydrofolate + Formate + ATP <=> ADP + Orthophosphate + 10-Formyltetrahydrofolate (R00943, EC 6.3.4.3). Catalysed by formate--tetrahydrofolate ligase: LGMK_01095.
10-Formyltetrahydrofolate => 5,10-Methenyltetrahydrofolate. 5,10-Methenyltetrahydrofolate + H2O <=> 10-Formyltetrahydrofolate + H+ (R01655, EC 3.5.4.9). Catalysed by methylenetetrahydrofolate dehydrogenase (NADP+) / methenyltetrahydrofolate cyclohydrolase: LGMK_04215.
5,10-Methenyltetrahydrofolate => 5,10-Methylenetetrahydrofolate. 5,10-Methylenetetrahydrofolate + NADP+ <=> 5,10-Methenyltetrahydrofolate + NADPH (R01220, EC 1.5.1.5). Catalysed by methylenetetrahydrofolate dehydrogenase (NADP+) / methenyltetrahydrofolate cyclohydrolase: LGMK_04215.
5,10-Methylenetetrahydrofolate => 5-Methyltetrahydrofolate. 5-Methyltetrahydrofolate + NAD+ <=> 5,10-Methylenetetrahydrofolate + NADH + H+ (R07168, EC 1.5.1.54). Catalysed by methylenetetrahydrofolate reductase (NADH): LGMK_00735.

This pathway is Carbon fixation pathways in prokaryotes - Leuconostoc sp. C2.
KEGG pathway lec00720
Class: Metabolism > Energy metabolism

Carbon fixation is an important pathway for autotrophs living in various environments. Plants and cyanobacteria fix CO2 as organic compounds using solar energy mainly by the reductive pentose phosphate cycle (also called Calvin cycle, Calvin-Benson cycle, or Calvin-Benson-Bassham cycle). There are, at least, five additional carbon fixation pathways known to exist in autotrophic bacteria and archaea, which differ in reducing compounds, energy source, and oxygen sensitivity of enzymes. (i) The reductive citric acid cycle (Arnon-Buchanan cycle) is found in microaerophiles and anaerobes, such as green sulfur bacteria. In one complete turn of this cycle, four molecules of CO2 are fixed by the enzymes that are sensitive to oxygen, resulting in the production of one molecule of oxaloacetate, which is itself an intermediate of the cycle. (ii) The reductive acetyl-CoA pathway (Wood-Ljungdahl pathway) is found in strictly anaerobic bacteria and archaea (Proteobacteria, Planctomycetes, Spirochaetes, and Euryarchaeota), some of which are methane-forming. A bifunctional enzyme, carbon monoxide dehydrogenase/acetyl-CoA synthase, catalyzes the reactions from CO2 to CO and from CO2 to a methyl group, and then to generate acetyl-CoA. (iii) The 3-hydroxypropionate bicycle is found in some green non-sulphur bacteria of the family Chloroflexaceae. In one complete turn of this bicycle, three molecules of bicarbonate are converted into one molecule of pyruvate. In addition, this bicycle provides the secondary benefit of useful intermediates for biosynthesis: acetyl-CoA, glyoxylate, and succinyl-CoA. (iv) The hydroxypropionate-hydroxybutyrate cycle is found in aerobic Crenarchaeota, Acidianus, Metallosphaera, and Sulfolobales. Some of the intermediates and the carboxylation reactions are the same as in the 3-hydroxypropionate bicycle. One complete turn of this cycle generates two molecules of acetyl-CoA, one of which is reutilized in the the cycle and the other is removed for cell material biosynthesis. (v) The dicarboxylate-hydroxybutyrate cycle was named after its intermediates: succinate (a kind of dicarboxylate) and hydroxybutyrate. This cycle has been found only in Ignicoccus hospitals, a strictly anaerobic hyperthermophilic archaea. Recent genome study suggests that this cycle may exist in Desulfurococcales (to which Ignicoccus belongs) and Thermoproteales (a taxon close to the origin of archaea). The first half of the cycle, from acetyl-CoA to succinate-CoA, corresponds to the reductive citric acid cycle and the latter half of the cycle, from succinate-CoA to two molecules of acetyl-CoA, corresponds to the hydroxypropionate-hydroxybutyrate cycle.

Modules complete in this genome
Phosphate acetyltransferase-acetate kinase pathway, acetyl-CoA => acetate (M00579)
